# LOC103828387 targets

Organism: Brassica rapa
Source: PlantRegMap
Method: promoter motif matches that lie in conserved elements or pass the FunTFBS conservation filter

Targets with a functional binding site (FunTFBS) (218):
LOC103837413, LOC103864291, LOC103841986, LOC103850981, LOC103860656, LOC103827654, LOC103836767, LOC103871426, LOC103839488, LOC103856685, LOC103842864, LOC103852979, LOC103858653, LOC103855216, LOC103830270, LOC103843666, LOC103851385, LOC103871559, LOC103856821, LOC103839856, LOC103841233, LOC103871655, LOC103860657, LOC103872090, LOC103870575,
LOC103828686, LOC103829370, LOC103832211, LOC103868498, LOC103854142, LOC103834889, LOC103847598, LOC103841286, LOC103845344, LOC103840641, LOC103859570, LOC103852500, LOC103857172, LOC103856181, LOC103841666, LOC103849460, LOC103845466, LOC103858446, LOC103855514, LOC103871109, LOC103871304, LOC103864172, LOC103875259, LOC103835285, LOC103871303,
LOC103835314, LOC103869705, LOC103873761, LOC103847195, LOC103834555, LOC103840646, LOC103830312, LOC103860678, LOC103862248, LOC103847204, LOC103850946, LOC103849107, LOC103865867, LOC103846873, LOC103856010, LOC103832889, LOC103875089, LOC103861162, LOC103874239, LOC103832066, LOC103871110, LOC103873938, LOC103835157, LOC103827918, LOC103836769,
LOC103859176, LOC103829025, LOC103846022, LOC103858157, LOC103864059, LOC103857671, LOC103846516, LOC103841235, LOC103875329, LOC103867839, LOC103830490, LOC103846517, LOC103867624, LOC103864312, LOC103859410, LOC103862154, LOC103851291, LOC103851078, LOC103865241, LOC103868189, LOC103837738, LOC103866872, LOC103860683, LOC103872401, LOC103849822,
LOC103829631, LOC103851897, LOC103829024, LOC103859606, LOC103835745, LOC103868226, LOC103871435, LOC103866964, LOC103873727, LOC103874021, LOC103847133, LOC103844749, LOC103862144, LOC103866855, LOC103864829, LOC103855517, LOC103873299, LOC103870262, LOC103840653, LOC103862955, LOC103872522, LOC103858703, LOC103850719, LOC103857389, LOC103844433,
LOC103867054, LOC103873176, LOC103868890, LOC103846256, LOC103845648, LOC103855762, LOC103835898, LOC103861139, LOC103856902, LOC103866422, LOC103866710, LOC103831049, LOC103863878, LOC103840067, LOC103843547, LOC103840174, LOC103873879, LOC103843722, LOC103840430, LOC103870485, LOC103846261, LOC103875086, LOC103853169, LOC103859254, LOC103854141,
LOC103870481, LOC103832276, LOC103873464, LOC103850982, LOC103841727, LOC103844103, LOC103873177, LOC103846855, LOC103873726, LOC103831831, LOC103847203, LOC103874499, LOC103855036, LOC103851402, LOC103842570, LOC103856053, LOC103838912, LOC103839576, LOC103867093, LOC103853487, LOC103833930, LOC103851386, TRNAN-GUU, LOC103868499, LOC103856310,
LOC103854936, LOC103854991, LOC103871799, LOC103868293, LOC103845415, TRNAK-UUU, LOC103873202, LOC103842855, LOC103862366, LOC103871287, LOC103856904, LOC103840022, LOC103840432, LOC103856529, LOC103836677, LOC103858655, LOC103870429, LOC103868621, LOC103867103, LOC103861577, LOC103873714, LOC103859844, LOC103830055, LOC103847576, LOC103829556,
LOC103845416, LOC103861815, LOC103871797, LOC103834741, LOC103828585, LOC103857171, LOC103849308, LOC103873827, LOC103869184, LOC103848990, LOC103843436, LOC103861743, LOC103830014, LOC103830298, LOC103873976, LOC103841665, LOC103867968, LOC103853496

Targets with a motif in a conserved element (1071):
LOC103841818 LOC103875451 LOC103846583 LOC103871129 LOC103872275 LOC103865756 LOC103862194 LOC103844194 LOC103835051 LOC103847272 LOC103837642 LOC103836801 LOC103841052 LOC103848867 LOC103854483 LOC103842904 LOC103863425 LOC103841636 LOC103866632 LOC103851136 LOC103868273 LOC103842559 LOC103836794 LOC103834101 LOC103834664
LOC103858704 LOC103840374 LOC103869882 LOC103857264 LOC103856468 LOC103828231 LOC103835181 LOC103845847 LOC103875220 LOC103870420 LOC103860757 LOC103853587 LOC103831881 LOC103859699 LOC103862809 LOC103843218 LOC103875342 LOC103865820 LOC103829051 LOC103832096 LOC103832557 LOC103873292 LOC103863573 LOC103875391 LOC103830382
LOC103853412 LOC103866990 LOC103869122 LOC103835208 TRNAS-UGA LOC103852880 LOC103859290 LOC103846208 LOC103862719 LOC103862368 LOC103828059 LOC103833903 LOC103855246 LOC103873743 LOC103866669 LOC103843675 LOC103869694 LOC103832099 LOC103851496 LOC103861848 LOC103860743 LOC103866094 LOC103875098 LOC103846334 LOC103871741
LOC103869712 LOC103866862 LOC103862737 LOC103864351 LOC103862052 LOC103844781 LOC103868454 LOC103836198 LOC103861307 LOC103838140 LOC103850974 LOC103854940 LOC103834225 LOC103855131 LOC103829976 LOC103847001 LOC103874316 LOC103873747 LOC103871554 LOC103852564 LOC103829574 LOC103870700 LOC103839629 LOC103836768 LOC103869578
LOC103872635 LOC103828410 LOC103831658 LOC103831542 LOC103831647 LOC103866553 LOC103830398 LOC103839367 LOC103832057 LOC103862119 LOC103853514 LOC103857802 LOC103828733 LOC103872591 LOC103845260 LOC103834981 LOC103859020 LOC103829368 LOC103850194 LOC103855152 LOC103843943 LOC103863507 LOC103839660 LOC103835133 LOC103835853
LOC103860478 LOC103856268 LOC103870240 LOC103869657 LOC103864511 LOC103842455 LOC103857072 LOC103847914 LOC103856120 LOC103868198 LOC103842450 LOC103868409 LOC103857198 LOC103855122 LOC103856373 LOC103871527 LOC103854779 LOC103874517 LOC103843581 LOC103860763 LOC103858523 LOC103844682 LOC103839335 LOC103843008 TRNAG-GCC
LOC103861149 LOC103843464 LOC103847713 LOC103841163 LOC103835209 LOC103862481 LOC103841927 LOC103867183 LOC103844789 LOC103864199 LOC103836398 LOC103835369 LOC103835203 LOC103861650 LOC103855225 LOC103830880 LOC103834839 LOC103856800 LOC103856312 LOC103843515 LOC103843706 LOC103851729 LOC103839174 LOC103871885 LOC103872419
LOC103841150 LOC103843548 LOC103871139 LOC103835739 LOC103865730 LOC103867174 LOC103859736 LOC103836205 LOC103829520 LOC103859322 LOC103833683 LOC103834403 LOC103873888 LOC103862997 LOC103843222 LOC103832011 LOC103834812 LOC103865991 LOC103855801 LOC103860637 LOC103861866 LOC103870096 LOC103850054 LOC103850638 LOC103866742
LOC103863615 LOC103843086 LOC103864699 LOC103840299 LOC103843087 LOC103855991 LOC103846735 LOC103872832 LOC103870654 LOC103873533 LOC103859287 TRNAC-GCA LOC103835863 LOC103862848 LOC103867215 LOC103855900 LOC103868298 LOC103859443 LOC103862440 LOC103830142 LOC103847432 LOC103841001 LOC103843489 LOC103849290 LOC103860001
LOC103867135 LOC103836653 TRNAI-UAU LOC103860999 LOC103846704 LOC103857361 LOC103836710 LOC103850968 LOC103854511 LOC103866526 LOC103851624 LOC103842950 LOC103835204 LOC103845782 LOC103866093 LOC103832970 LOC103833968 LOC103864392 LOC103870666 LOC103836260 LOC103859318 LOC103834112 LOC103833534 LOC103858164 LOC103873144
TRNAL-CAG LOC103831288 LOC103871374 LOC103873760 LOC103863134 LOC103836646 LOC103850953 LOC103846989 TRNAS-AGA LOC103862226 LOC103858996 LOC103836998 TRNAH-GUG LOC103846374 LOC103859799 LOC103832713 LOC103834111 LOC103870839 LOC103845536 LOC103872473 LOC103828111 LOC103847259 LOC103838139 LOC103838638 LOC103866853
LOC103849253 LOC103859044 LOC103847175 LOC103847942 LOC103845904 LOC103851966 LOC103837503 LOC103841410 LOC103844386 LOC103862094 LOC103835719 LOC103830982 LOC103858316 LOC103844556 LOC103874047 LOC103855785 LOC103853561 LOC103836316 LOC103858257 LOC103871867 LOC103863426 LOC103866584 TRNAA-UGC LOC103857525 LOC103859238
LOC103853584 LOC103871898 LOC103865723 LOC103859516 LOC103861118 LOC103854856 LOC103854362 LOC103860920 LOC103839252 LOC103859509 LOC103845712 LOC103834778 LOC103827515 LOC103836207 LOC103871761 LOC103841599 LOC103828105 LOC103833164 LOC103865457 LOC103855882 LOC103835435 LOC103839130 LOC103848014 LOC103845039 LOC103860558
LOC103858515 LOC103851724 LOC103864241 LOC103842511 LOC103851333 LOC103835476 LOC103837051 LOC103841851 LOC103871054 LOC103870261 LOC103833928 LOC103859109 LOC103831546 LOC103850248 LOC103867345 LOC103870544 LOC103862318 LOC103861618 LOC103843753 LOC103857884 LOC103864265 LOC103867094 LOC103845818 LOC103846509 LOC103875283
LOC103858206 LOC103847147 LOC103874908 LOC103862104 LOC103855770 LOC103830433 LOC103869994 TRNAG-CCC LOC103858830 LOC103874198 LOC103859024 LOC103869579 LOC103846341 LOC103859404 LOC103856528 LOC103870543 LOC103871953 LOC103844083 LOC103870915 LOC103850178 LOC103843423 TRNAD-GUC LOC103850236 LOC103856377 LOC103859955
LOC103844812 LOC103829601 LOC103845700 LOC103864509 LOC103866106 LOC103859331 LOC103873043 LOC103829499 LOC103842750 LOC103831796 LOC103873228 LOC103845554 LOC103855352 LOC103838572 LOC103835398 LOC103834532 LOC103847233 LOC103873739 LOC103873230 LOC103837596 LOC103827802 LOC103829239 LOC103867382 LOC103869325 LOC103858453
LOC103857604 LOC103843266 LOC103871228 LOC103863604 LOC103840840 LOC103858741 LOC103831648 LOC103868894 LOC103859358 LOC103857563 LOC103872734 LOC103861951 LOC103866559 LOC103847906 LOC103836016 LOC103846702 LOC103837473 LOC103849765 LOC103827734 LOC103834711 LOC103851530 LOC103833306 LOC103855425 LOC103851268 LOC103831035
LOC103862844 LOC103850307 LOC103835740 LOC103858084 LOC103836440 LOC103870468 LOC103847360 LOC103829500 LOC103855651 LOC103859458 LOC103856405 LOC103854863 LOC103844063 LOC103854279 LOC103860878 LOC103830295 LOC103831155 LOC103864368 LOC103872038 LOC103868135 LOC103841289 LOC103850554 LOC103834290 LOC103834396 LOC103869892
LOC103852907 LOC103866451 LOC103850079 LOC103835201 LOC103862873 LOC103862767 LOC103827900 LOC103871897 LOC103840178 LOC103835526 LOC103835831 LOC103842892 LOC103843638 LOC103845481 LOC103865472 LOC103829022 LOC103862129 LOC103857182 LOC103838416 LOC103850517 LOC103862275 LOC103860950 LOC103863052 LOC103848933 LOC103831345
LOC103863613 LOC103844234 LOC103846349 TRNAL-AAG LOC103836620 LOC103858584 LOC103870337 LOC103858888 LOC103861812 LOC103870799 TRNAK-CUU LOC103865810 LOC103850562 LOC103840797 TRNAE-UUC LOC103864021 LOC103855595 LOC103841977 LOC103830461 LOC103834801 LOC103840481 LOC103846188 LOC103873515 LOC103856715 LOC103846353
LOC103866457 LOC103858442 LOC103834191 LOC103838863 LOC103857083 LOC103863230 LOC103842454 LOC103854311 LOC103842499 LOC103869710 LOC103855226 LOC103854684 LOC103845353 LOC103850045 LOC103827721 LOC103831919 LOC103857790 LOC103841216 LOC103851028 LOC103866604 LOC103857071 LOC103847485 LOC103835821 LOC103858189 LOC103845439
LOC103872500 LOC103870551 LOC103842983 LOC103866795 LOC103875164 LOC103866579 LOC103866793 LOC103835311 LOC103869658 LOC103839449 LOC103849359 LOC103835339 LOC103846680 LOC103870307 LOC103857579 LOC103830171 LOC103838341 LOC103829063 LOC103846295 LOC103861997 LOC103847328 LOC103874564 LOC103834053 LOC103843674 LOC103851526
LOC103865665 LOC103852706 LOC103859941 LOC103846284 LOC103841711 LOC103855068 LOC103830064 LOC103864255 LOC103851524 LOC103856691 LOC103835147 LOC103835781 LOC103849148 LOC103870346 LOC103865618 LOC103863384 LOC103868838 LOC103834412 LOC103841836 LOC103848042 LOC103870554 LOC103827803 LOC103829319 TRNAV-CAC LOC103832849
LOC103847368 LOC103841699 LOC103870970 LOC103861441 LOC103850860 LOC103859327 LOC103863424 LOC103839366 LOC103836997 LOC103836872 LOC103830395 LOC103848908 LOC103838240 LOC103866603 LOC103852930 LOC103870586 LOC103873246 LOC103843671 LOC103870624 LOC103853973 LOC103853967 LOC103864913 LOC103833399 LOC103834653 LOC103837497
TRNAT-UGU LOC103827626 LOC103865276 LOC103861037 LOC103849191 LOC103835714 LOC103855862 LOC103841134 LOC103844233 LOC103846364 LOC103828434 LOC103846475 LOC103836565 LOC103843434 LOC103829941 LOC103864425 LOC103850678 LOC103859128 LOC103869626 LOC103860372 LOC103841222 LOC103872472 LOC103875460 LOC103868617 LOC103873006
LOC103841661 LOC103842498 LOC103859351 LOC103844697 LOC103864267 LOC103836202 LOC103861600 LOC103840628 LOC103869018 LOC103840610 LOC103854470 LOC103838225 LOC103834385 LOC103841712 LOC103845896 LOC103836011 LOC103861568 LOC103871964 LOC103844062 LOC103859393 LOC103841373 LOC103850138 LOC103856430 LOC103851431 LOC103831793
LOC103852636 LOC103863427 LOC103875265 LOC103853859 LOC103855622 LOC103858246 LOC103830273 LOC103837702 LOC103846248 LOC103846817 LOC103858188 LOC103842714 LOC103840959 LOC103834935 LOC103845623 LOC103842690 LOC103847648 LOC103835783 LOC103852268 LOC103827664 LOC103838045 LOC103843987 LOC103850348 LOC103845241 LOC103859288
LOC103844832 LOC103863423 LOC103838223 LOC103842915 LOC103838686 LOC103827676 LOC103841409 TRNAR-ACG LOC103871389 LOC103842508 LOC103866978 LOC103837476 LOC103844693 LOC103866810 LOC103855827 LOC103838156 LOC103870301 LOC103860319 LOC103834389 TRNAP-AGG LOC103839236 LOC103874515 LOC103865589 LOC103847524 LOC103862267
LOC103866387 LOC103856148 LOC103853731 LOC103832120 LOC103871865 LOC103853730 LOC103836636 LOC103832539 LOC103839878 LOC103870511 LOC103837778 LOC103869507 LOC103864874 LOC103868818 LOC103838394 LOC103863428 LOC103837606 LOC103853265 LOC103861216 LOC103856511 LOC103830492 LOC103869701 LOC103863315 LOC103848147 LOC103850402
LOC103851410 LOC103853406 LOC103843051 LOC103827656 LOC103871981 LOC103844845 LOC103833026 LOC103854671 LOC103846372 LOC103853163 LOC103868623 LOC103841897 LOC103831336 LOC103866772 LOC103847697 LOC103856434 LOC103858108 LOC103871886 LOC103859325 LOC103831334 LOC103848273 LOC103842689 LOC103835737 LOC103828008 LOC103847234
LOC103867909 LOC103854475 LOC103833915 LOC103854246 LOC103837787 LOC103847420 LOC103843520 LOC103861839 LOC103832839 LOC103846775 LOC103872347 LOC103848053 LOC103836999 LOC103848811 LOC103853628 LOC103858995 LOC103838238 LOC103854266 LOC103827588 LOC103856869 LOC103830931 LOC103852069 LOC103829527 LOC103854935 LOC103850626
LOC103867844 LOC103851522 LOC103833166 LOC103845418 LOC103872571 LOC103870633 LOC103874975 LOC103852714 LOC103856649 LOC103835418 LOC103859161 LOC103874516 LOC103835288 LOC103868672 LOC103874641 LOC103852906 LOC103859047 LOC103861536 LOC103831356 LOC103854646 LOC103837477 LOC103846340 LOC103869042 LOC103860602 LOC103861136
LOC103847424 LOC103864263 LOC103837116 LOC103857942 LOC103854076 LOC103871994 LOC103857383 LOC103847090 LOC103850208 TRNAA-CGC LOC103841637 LOC103836114 LOC103846610 LOC103874338 LOC103871227 LOC103832310 LOC103870533 LOC103847174 LOC103859125 LOC103867133 LOC103829272 LOC103852444 LOC103875084 LOC103842541 LOC103866407
LOC103846348 TRNAS-GCU LOC103861794 LOC103850074 LOC103863799 LOC103857556 LOC103869833 LOC103830731 LOC103873492 LOC103870876 LOC103846658 LOC103845568 LOC103841466 LOC103861831 LOC103852189 LOC103862454 LOC103862100 LOC103869624 LOC103859755 LOC103861246 LOC103850821 LOC103850679 LOC103833514 LOC103871955 LOC103860557
LOC103870658 LOC103838230 LOC103868618 LOC103841579 LOC103842082 LOC103845602 LOC103847362 LOC103873899 LOC103870244 LOC103847182 LOC103836944 LOC103859302 LOC103868649 LOC103875264 LOC103872735 LOC103844192 LOC103850296 LOC103843432 LOC103873094 LOC103850902 LOC103867662 LOC103828393 LOC103862717 LOC103843830 LOC103846653
LOC103874059 LOC103874893 LOC103871963 LOC103871282 LOC103864054 LOC103865714 LOC103874907 LOC103866607 LOC103846523 LOC103847086 LOC103864547 LOC103872405 LOC103834557 LOC103837717 LOC103841697 LOC103829956 LOC103870682 LOC103841739 LOC103844695 LOC103844513 LOC103838149 LOC103872379 LOC103837971 LOC103851552 LOC103839227
LOC103830879 LOC103872317 LOC103846576 LOC103835481 LOC103851434 LOC103843028 LOC103831753 LOC103843775 LOC103829622 LOC103830172 LOC103850895 LOC103846734 LOC103873262 LOC103849775 LOC103855756 LOC103873535 LOC103855584 LOC103840509 LOC103837464 LOC103846520 LOC103850345 LOC103837936 LOC103832045 LOC103871466 LOC103836415
LOC103842167 LOC103835101 LOC103871458 LOC103856717 LOC103835721 LOC103865774 LOC103861569 LOC103869796 LOC103854661 LOC103831189 LOC103836862 LOC103846283 LOC103846309 LOC103850461 LOC103872404 LOC103870942 LOC103843344 LOC103866014 LOC103837753 LOC103858891 LOC103863649 LOC103852665 LOC103857301 LOC103844560 LOC103829201
LOC103838830 LOC103844694 LOC103847083 LOC103851675 LOC103849728 LOC103870526 LOC103862587 LOC103847153 LOC103840662 LOC103846760 LOC103855220 LOC103872938 LOC103872226 LOC103850415 LOC103871735 LOC103831544 LOC103854074 LOC103834641 LOC103871717 LOC103827748 LOC103855135 LOC103866388 LOC103835165 LOC103861342 LOC103870844
LOC103834192 LOC103832556 LOC103835800 LOC103862180 LOC103834051 LOC103862516 LOC103831911 LOC103873803 LOC103846289 LOC103866228 LOC103838116 LOC103855172 LOC103855771 LOC103862101 LOC103859144 LOC103828120 LOC103871526 LOC103861636 LOC103866054 LOC103830321 LOC103844415 LOC103867193 LOC103827954 LOC103863758 LOC103862412
LOC103865027 LOC103858150 LOC103836054 LOC103857672 LOC103859808 LOC103851114 LOC103846360 LOC103840670 LOC103860867 LOC103827939 LOC103867529 LOC103849598 LOC103858687 LOC103828528 LOC103828093 LOC103843027 LOC103830695 LOC103861484 LOC103844033 LOC103853951 LOC103866410 LOC103845106 LOC103829942 LOC103833738 LOC103859062
LOC103835891 LOC103869713 LOC103855619 LOC103837847 LOC103837581 LOC103830141 LOC103862364 LOC103846223 TRNAS-CGA LOC103846672 LOC103871905 LOC103831909 LOC103845817 LOC103841359 LOC103859971 LOC103838006 LOC103847404 LOC103874525 LOC103865646 LOC103872588 LOC103832503 LOC103849176 LOC103850291 LOC103850369 LOC103846828
LOC103839265 LOC103840168 LOC103832868 LOC103836414 LOC103856419 LOC103860007 LOC103844331 LOC103862208 LOC103836703 LOC103846566 LOC103841848 LOC103850040 LOC103856431 LOC103850681 LOC103850952 LOC103868274 LOC103845185 LOC103871442 LOC103837459 LOC103851889 LOC103845523

Product: uncharacterized LOC103828387
